A KEGG organism pathway
Organism: Triplophysa dalaica (Eukaryotes > Animals > Fishes > Cypriniformes)
Derived from the reference map by orthology, which does not show that the pathway is active here.

## Reactions
Malonyl-[acp] methyl ester => 3-Ketoglutaryl-[acp] methyl ester. Malonyl-[acp] methyl ester + Malonyl-[acyl-carrier protein] <=> 3-Ketoglutaryl-[acp] methyl ester + CO2 + Acyl-carrier protein (R10115, EC 2.3.1.179). Catalysed by 3-oxoacyl-[acyl-carrier-protein] synthase II: oxsm (130415774).
Glutaryl-[acp] methyl ester => 3-Ketopimeloyl-[acp] methyl ester. Glutaryl-[acp] methyl ester + Malonyl-[acyl-carrier protein] <=> 3-Ketopimeloyl-[acp] methyl ester + CO2 + Acyl-carrier protein (R10119, EC 2.3.1.179). Catalysed by 3-oxoacyl-[acyl-carrier-protein] synthase II: oxsm.
Biotin => Biotinyl-5'-AMP. ATP + Biotin <=> Diphosphate + Biotinyl-5'-AMP (R01074, EC 6.3.4.10, 6.3.4.11, 6.3.4.15, 6.3.4.9). Catalysed by biotin---protein ligase: hlcs (130411613).
Biotinyl-5'-AMP => Holo-[carboxylase]. Biotinyl-5'-AMP + Apo-[carboxylase] <=> AMP + Holo-[carboxylase] (R05145, EC 6.3.4.10, 6.3.4.11, 6.3.4.15, 6.3.4.9). Catalysed by biotin---protein ligase: hlcs.
Biocytin => L-Lysine + Biotin. Biocytin + H2O <=> Biotin + L-Lysine (R01077, EC 3.5.1.12). Catalysed by biotinidase: btd (130415564).

This pathway is Biotin metabolism - Triplophysa dalaica.
KEGG pathway tdw00780
Class: Metabolism > Metabolism of cofactors and vitamins
